Organism: Beta vulgaris subsp. vulgaris
Source: MapMan bin assignment (MapMan store resource 534)

Ribose isomerase (2):
bv4_076550_hmze, bv4_083630_jofx

3-epimerase (1):
bv2_039810_mejm

Transketolase (2):
bv2_044900_jizk, bv3_055740_ueqe

Transaldolase (1):
bv6_149610_fixy

MapMan bin: Carbohydrate metabolism > oxidative pentose phosphate pathway > non-oxidative phase
Identifier: 3.9.2
Parent bin: Carbohydrate metabolism > oxidative pentose phosphate pathway
Child terms with annotated genes: Carbohydrate metabolism > oxidative pentose phosphate pathway > non-oxidative phase > ribose 5-phosphate isomerase (2); Carbohydrate metabolism > oxidative pentose phosphate pathway > non-oxidative phase > ribulose-phosphate 3-epimerase (1); Carbohydrate metabolism > oxidative pentose phosphate pathway > non-oxidative phase > transketolase (2); Carbohydrate metabolism > oxidative pentose phosphate pathway > non-oxidative phase > transaldolase (1)
